# AA39G00394 targets

Organism: Aethionema arabicum
Source: PlantRegMap
Method: promoter motif matches that lie in conserved elements or pass the FunTFBS conservation filter

Targets with a functional binding site (FunTFBS) (259):
AA102G00051, AA102G00062, AA102G00302, AA105G00039, AA10G00016, AA10G00073, AA10G00211, AA10G00328, AA10G00381, AA10G00406, AA10G00440, AA10G00473, AA114G00009, AA11G00031, AA11G00052, AA121G00007, AA13G00019, AA13G00068, AA13G00073, AA13G00081, AA13G00124, AA14G00010, AA14G00073, AA155G00004, AA15G00069,
AA15G00131, AA168G00019, AA16G00004, AA16G00081, AA172G00004, AA189G00002, AA18G00214, AA198G00018, AA198G00024, AA19G00033, AA19G00068, AA19G00116, AA19G00124, AA19G00216, AA19G00217, AA19G00274, AA19G00371, AA19G00489, AA1G00079, AA1G00124, AA200G00002, AA21G00098, AA21G00100, AA21G00187, AA21G00264,
AA21G00296, AA21G00383, AA222G00002, AA224G00008, AA22G00076, AA24G00040, AA250G00005, AA251G00002, AA25G00119, AA25G00146, AA25G00147, AA26G00025, AA26G00044, AA26G00080, AA26G00571, AA26G00584, AA26G00604, AA26G00716, AA26G00769, AA26G00820, AA273G00001, AA27G00036, AA29G00007, AA29G00034, AA29G00042,
AA29G00114, AA29G00164, AA29G00165, AA2G00219, AA30G00065, AA30G00146, AA31G00142, AA31G00165, AA31G00172, AA31G00231, AA31G00282, AA31G00346, AA31G00352, AA31G00429, AA31G00554, AA31G00581, AA31G00658, AA31G00773, AA31G00774, AA31G00792, AA31G00796, AA32G00022, AA32G00100, AA32G00187, AA32G00279,
AA32G00284, AA32G00326, AA32G00376, AA32G00456, AA32G00485, AA32G00526, AA32G00561, AA32G00907, AA32G00916, AA32G00933, AA32G00935, AA32G01015, AA32G01017, AA32G01181, AA32G01182, AA33G00053, AA33G00058, AA33G00131, AA33G00223, AA33G00226, AA33G00259, AA34G00044, AA35G00025, AA370G00002, AA38G00029,
AA38G00075, AA39G00159, AA39G00326, AA39G00573, AA39G00574, AA39G00588, AA39G00633, AA39G00634, AA39G00714, AA3G00062, AA3G00085, AA3G00136, AA3G00137, AA3G00229, AA40G00262, AA40G00359, AA40G00400, AA40G00486, AA40G00494, AA40G00652, AA43G00005, AA43G00014, AA44G00201, AA44G00203, AA44G00274,
AA44G00295, AA44G00411, AA44G00418, AA44G00428, AA44G00648, AA46G00047, AA46G00113, AA46G00122, AA47G00031, AA49G00048, AA4G00074, AA4G00077, AA4G00078, AA4G00169, AA4G00248, AA4G00259, AA4G00280, AA529G00004, AA53G00296, AA53G00347, AA53G00348, AA53G00349, AA53G00406, AA53G00417, AA53G00418,
AA53G00572, AA53G00622, AA53G00625, AA53G00662, AA53G00728, AA53G00729, AA53G00847, AA53G00865, AA53G00900, AA53G01231, AA53G01235, AA53G01423, AA549G00002, AA54G00029, AA54G00186, AA54G00355, AA54G00419, AA57G00047, AA57G00048, AA57G00111, AA57G00175, AA57G00248, AA5G00041, AA5G00143, AA5G00161,
AA5G00183, AA5G00192, AA5G00243, AA60G00119, AA60G00193, AA60G00248, AA60G00254, AA60G00287, AA61G00072, AA61G00263, AA61G00498, AA61G00532, AA61G00533, AA61G00689, AA65G00191, AA65G00325, AA65G00371, AA69G00027, AA6G00030, AA6G00060, AA6G00160, AA6G00165, AA6G00304, AA72G00003, AA79G00025,
AA79G00026, AA79G00028, AA7G00150, AA81G00056, AA83G00008, AA85G00012, AA87G00051, AA87G00229, AA87G00312, AA87G00319, AA87G00341, AA87G00374, AA87G00392, AA89G00005, AA8G00008, AA8G00088, AA8G00192, AA8G00258, AA8G00259, AA8G00266, AA92G00007, AA93G00027, AA93G00028, AA93G00072, AA93G00096,
AA93G00104, AA93G00114, AA93G00187, AA96G00010, AA96G00120, AA98G00016, AA9G00115, AA9G00162, AA9G00195

Targets with a motif in a conserved element (1102):
AA100G00006, AA101G00004, AA102G00003, AA102G00023, AA102G00028, AA102G00043, AA102G00046, AA102G00119, AA102G00138, AA102G00139, AA102G00223, AA102G00228, AA102G00257, AA102G00315, AA1036G00004, AA105G00023, AA105G00036, AA105G00038, AA108G00005, AA109G00007, AA109G00019, AA10G00017, AA10G00047, AA10G00078, AA10G00083,
AA10G00098, AA10G00099, AA10G00112, AA10G00118, AA10G00119, AA10G00145, AA10G00154, AA10G00155, AA10G00167, AA10G00224, AA10G00231, AA10G00232, AA10G00253, AA10G00284, AA10G00289, AA10G00297, AA10G00337, AA10G00339, AA10G00353, AA10G00368, AA10G00372, AA10G00380, AA10G00403, AA10G00438, AA10G00439,
AA10G00464, AA10G00465, AA10G00470, AA10G00483, AA110G00014, AA111G00002, AA111G00006, AA112G00003, AA115G00007, AA1178G00001, AA118G00014, AA118G00043, AA118G00054, AA118G00055, AA119G00014, AA11G00021, AA11G00072, AA11G00077, AA11G00098, AA123G00049, AA123G00053, AA123G00055, AA123G00061, AA123G00066, AA123G00077,
AA123G00084, AA123G00094, AA123G00100, AA123G00106, AA123G00173, AA124G00013, AA124G00017, AA12G00001, AA12G00011, AA12G00040, AA12G00058, AA12G00063, AA12G00075, AA12G00102, AA12G00159, AA12G00173, AA12G00194, AA131G00008, AA131G00012, AA131G00045, AA131G00050, AA131G00052, AA135G00012, AA136G00010, AA139G00015,
AA139G00016, AA13G00006, AA13G00038, AA13G00039, AA13G00091, AA145G00005, AA147G00001, AA14G00007, AA14G00009, AA14G00012, AA14G00018, AA14G00037, AA14G00067, AA14G00077, AA150G00002, AA154G00012, AA155G00005, AA156G00001, AA157G00001, AA157G00002, AA159G00006, AA15G00092, AA15G00099, AA15G00135, AA15G00173,
AA15G00183, AA15G00268, AA15G00279, AA15G00290, AA15G00309, AA15G00323, AA15G00324, AA16G00024, AA16G00068, AA16G00084, AA170G00002, AA17G00022, AA17G00026, AA17G00083, AA17G00123, AA181G00002, AA183G00005, AA184G00004, AA188G00004, AA18G00005, AA18G00010, AA18G00036, AA18G00050, AA18G00064, AA18G00069,
AA18G00155, AA18G00162, AA18G00196, AA18G00199, AA18G00229, AA190G00008, AA195G00004, AA196G00001, AA198G00003, AA198G00004, AA198G00005, AA198G00006, AA19G00079, AA19G00085, AA19G00121, AA19G00130, AA19G00212, AA19G00213, AA19G00223, AA19G00235, AA19G00236, AA19G00272, AA19G00273, AA19G00275, AA19G00293,
AA19G00313, AA19G00328, AA19G00367, AA19G00422, AA19G00424, AA19G00438, AA19G00471, AA19G00483, AA1G00015, AA1G00039, AA1G00040, AA1G00041, AA1G00109, AA1G00110, AA1G00111, AA1G00112, AA1G00114, AA1G00122, AA1G00142, AA1G00146, AA1G00148, AA20G00072, AA20G00092, AA20G00093, AA20G00103,
AA20G00105, AA20G00106, AA20G00121, AA20G00122, AA20G00123, AA20G00124, AA20G00125, AA20G00127, AA20G00130, AA214G00009, AA216G00006, AA21G00024, AA21G00032, AA21G00042, AA21G00057, AA21G00059, AA21G00064, AA21G00146, AA21G00147, AA21G00154, AA21G00163, AA21G00168, AA21G00225, AA21G00239, AA21G00243,
AA21G00246, AA21G00249, AA21G00253, AA21G00280, AA21G00290, AA21G00301, AA21G00317, AA21G00325, AA21G00360, AA21G00369, AA21G00390, AA21G00450, AA21G00459, AA21G00461, AA21G00464, AA21G00471, AA21G00475, AA21G00476, AA21G00478, AA21G00562, AA21G00569, AA224G00002, AA228G00009, AA228G00010, AA22G00052,
AA22G00112, AA236G00003, AA23G00066, AA23G00082, AA23G00094, AA24G00028, AA252G00004, AA255G00007, AA25G00035, AA25G00045, AA25G00055, AA25G00086, AA25G00089, AA25G00138, AA25G00143, AA25G00162, AA26G00007, AA26G00040, AA26G00059, AA26G00081, AA26G00090, AA26G00125, AA26G00139, AA26G00150, AA26G00159,
AA26G00164, AA26G00199, AA26G00213, AA26G00227, AA26G00229, AA26G00233, AA26G00235, AA26G00236, AA26G00318, AA26G00337, AA26G00356, AA26G00386, AA26G00394, AA26G00426, AA26G00427, AA26G00429, AA26G00449, AA26G00463, AA26G00502, AA26G00517, AA26G00535, AA26G00560, AA26G00566, AA26G00576, AA26G00593,
AA26G00595, AA26G00596, AA26G00605, AA26G00609, AA26G00614, AA26G00615, AA26G00656, AA26G00664, AA26G00666, AA26G00675, AA26G00725, AA26G00744, AA26G00763, AA26G00771, AA26G00786, AA26G00788, AA26G00789, AA26G00805, AA26G00814, AA27G00013, AA27G00015, AA27G00020, AA27G00051, AA27G00064, AA27G00180,
AA27G00217, AA283G00004, AA288G00006, AA28G00001, AA28G00015, AA29G00006, AA29G00026, AA29G00035, AA29G00076, AA29G00086, AA29G00092, AA29G00093, AA29G00106, AA29G00170, AA29G00183, AA29G00195, AA29G00204, AA29G00210, AA29G00216, AA29G00220, AA29G00236, AA29G00245, AA29G00258, AA29G00278, AA29G00281,
AA29G00313, AA29G00319, AA2G00073, AA2G00074, AA2G00090, AA2G00150, AA2G00181, AA2G00187, AA2G00210, AA2G00215, AA2G00218, AA303G00008, AA30G00004, AA30G00016, AA30G00096, AA30G00117, AA30G00123, AA30G00128, AA30G00129, AA30G00130, AA30G00165, AA30G00175, AA30G00179, AA30G00192, AA30G00231,
AA30G00269, AA30G00278, AA30G00285, AA30G00291, AA30G00299, AA30G00309, AA30G00310, AA30G00319, AA30G00330, AA30G00365, AA30G00379, AA312G00002, AA314G00003, AA318G00007, AA31G00002, AA31G00020, AA31G00031, AA31G00041, AA31G00048, AA31G00072, AA31G00089, AA31G00094, AA31G00097, AA31G00098, AA31G00101,
AA31G00106, AA31G00130, AA31G00153, AA31G00163, AA31G00179, AA31G00201, AA31G00208, AA31G00210, AA31G00233, AA31G00274, AA31G00287, AA31G00302, AA31G00308, AA31G00309, AA31G00322, AA31G00341, AA31G00351, AA31G00353, AA31G00354, AA31G00371, AA31G00379, AA31G00392, AA31G00403, AA31G00407, AA31G00431,
AA31G00436, AA31G00437, AA31G00442, AA31G00456, AA31G00462, AA31G00463, AA31G00506, AA31G00510, AA31G00511, AA31G00551, AA31G00608, AA31G00615, AA31G00635, AA31G00638, AA31G00641, AA31G00645, AA31G00663, AA31G00664, AA31G00707, AA31G00713, AA31G00730, AA31G00732, AA31G00733, AA31G00755, AA31G00756,
AA31G00770, AA31G00781, AA31G00801, AA31G00816, AA31G00846, AA31G00860, AA31G00883, AA31G00885, AA321G00003, AA326G00006, AA32G00002, AA32G00008, AA32G00062, AA32G00063, AA32G00064, AA32G00065, AA32G00066, AA32G00067, AA32G00068, AA32G00069, AA32G00070, AA32G00071, AA32G00072, AA32G00076, AA32G00099,
AA32G00129, AA32G00236, AA32G00238, AA32G00256, AA32G00257, AA32G00262, AA32G00288, AA32G00295, AA32G00305, AA32G00316, AA32G00341, AA32G00345, AA32G00358, AA32G00373, AA32G00405, AA32G00444, AA32G00471, AA32G00479, AA32G00496, AA32G00499, AA32G00530, AA32G00537, AA32G00553, AA32G00579, AA32G00605,
AA32G00622, AA32G00635, AA32G00647, AA32G00649, AA32G00718, AA32G00723, AA32G00801, AA32G00814, AA32G00815, AA32G00816, AA32G00817, AA32G00818, AA32G00819, AA32G00833, AA32G00834, AA32G00836, AA32G00904, AA32G00929, AA32G00936, AA32G00942, AA32G00949, AA32G00965, AA32G00967, AA32G00968, AA32G01003,
AA32G01004, AA32G01039, AA32G01077, AA32G01122, AA32G01123, AA32G01128, AA32G01149, AA32G01166, AA32G01173, AA32G01185, AA33G00032, AA33G00033, AA33G00034, AA33G00038, AA33G00081, AA33G00104, AA33G00115, AA33G00128, AA33G00136, AA33G00137, AA33G00142, AA33G00240, AA33G00243, AA33G00244, AA33G00267,
AA33G00278, AA33G00282, AA33G00311, AA33G00324, AA34G00038, AA35G00005, AA35G00015, AA35G00048, AA35G00049, AA35G00057, AA35G00060, AA35G00063, AA35G00076, AA369G00004, AA36G00039, AA36G00063, AA37G00056, AA37G00057, AA37G00058, AA37G00059, AA37G00105, AA37G00154, AA37G00198, AA380G00001, AA385G00002,
AA38G00012, AA38G00039, AA38G00048, AA38G00054, AA38G00068, AA399G00002, AA39G00070, AA39G00072, AA39G00098, AA39G00124, AA39G00147, AA39G00162, AA39G00174, AA39G00184, AA39G00221, AA39G00235, AA39G00264, AA39G00266, AA39G00267, AA39G00282, AA39G00295, AA39G00325, AA39G00329, AA39G00330, AA39G00350,
AA39G00382, AA39G00405, AA39G00416, AA39G00435, AA39G00454, AA39G00499, AA39G00503, AA39G00603, AA39G00607, AA39G00658, AA39G00695, AA39G00701, AA39G00787, AA39G00795, AA3G00017, AA3G00037, AA3G00039, AA3G00060, AA3G00076, AA3G00105, AA3G00107, AA3G00134, AA3G00184, AA3G00232, AA3G00258,
AA3G00259, AA3G00284, AA3G00285, AA3G00317, AA40G00029, AA40G00036, AA40G00044, AA40G00092, AA40G00105, AA40G00126, AA40G00129, AA40G00139, AA40G00150, AA40G00190, AA40G00197, AA40G00212, AA40G00238, AA40G00251, AA40G00289, AA40G00366, AA40G00414, AA40G00422, AA40G00432, AA40G00433, AA40G00434,
AA40G00438, AA40G00475, AA40G00476, AA40G00477, AA40G00482, AA40G00483, AA40G00491, AA40G00513, AA40G00517, AA40G00583, AA40G00586, AA40G00588, AA40G00597, AA40G00624, AA40G00631, AA40G00659, AA41G00003, AA41G00005, AA424G00005, AA42G00004, AA42G00007, AA42G00009, AA43G00003, AA43G00123, AA44G00021,
AA44G00025, AA44G00149, AA44G00162, AA44G00182, AA44G00188, AA44G00223, AA44G00232, AA44G00263, AA44G00275, AA44G00307, AA44G00326, AA44G00337, AA44G00364, AA44G00388, AA44G00389, AA44G00390, AA44G00415, AA44G00427, AA44G00429, AA44G00434, AA44G00435, AA44G00444, AA44G00451, AA44G00473, AA44G00477,
AA44G00570, AA44G00578, AA44G00585, AA44G00589, AA44G00691, AA44G00701, AA45G00022, AA45G00033, AA462G00003, AA468G00004, AA46G00061, AA46G00091, AA46G00107, AA46G00117, AA46G00157, AA46G00166, AA46G00189, AA46G00207, AA46G00215, AA474G00001, AA48G00002, AA48G00012, AA49G00010, AA4G00097, AA4G00122,
AA4G00129, AA4G00136, AA4G00143, AA4G00148, AA4G00156, AA4G00163, AA4G00172, AA4G00177, AA4G00181, AA4G00196, AA4G00198, AA4G00232, AA4G00245, AA4G00269, AA4G00271, AA4G00275, AA4G00290, AA4G00291, AA4G00307, AA4G00309, AA4G00316, AA4G00322, AA4G00338, AA50G00024, AA50G00061,
AA51G00018, AA52G00007, AA52G00029, AA52G00054, AA52G00057, AA53G00005, AA53G00059, AA53G00060, AA53G00061, AA53G00062, AA53G00063, AA53G00064, AA53G00065, AA53G00066, AA53G00067, AA53G00068, AA53G00069, AA53G00208, AA53G00216, AA53G00218, AA53G00223, AA53G00235, AA53G00290, AA53G00317, AA53G00360,
AA53G00361, AA53G00407, AA53G00410, AA53G00412, AA53G00433, AA53G00434, AA53G00443, AA53G00449, AA53G00463, AA53G00519, AA53G00560, AA53G00605, AA53G00608, AA53G00624, AA53G00648, AA53G00657, AA53G00658, AA53G00671, AA53G00695, AA53G00739, AA53G00775, AA53G00801, AA53G00819, AA53G00821, AA53G00855,
AA53G00857, AA53G00870, AA53G00874, AA53G00876, AA53G00877, AA53G00879, AA53G00915, AA53G00924, AA53G00930, AA53G00941, AA53G01030, AA53G01038, AA53G01075, AA53G01076, AA53G01108, AA53G01173, AA53G01209, AA53G01282, AA53G01299, AA53G01304, AA53G01323, AA53G01324, AA53G01327, AA53G01330, AA53G01335,
AA53G01336, AA53G01361, AA53G01373, AA53G01378, AA53G01379, AA53G01381, AA53G01385, AA53G01386, AA53G01397, AA53G01401, AA53G01403, AA53G01412, AA54G00045, AA54G00051, AA54G00094, AA54G00106, AA54G00171, AA54G00175, AA54G00190, AA54G00195, AA54G00224, AA54G00256, AA54G00303, AA54G00342, AA54G00356,
AA54G00417, AA55G00006, AA55G00009, AA55G00030, AA55G00035, AA55G00047, AA55G00067, AA56G00037, AA56G00038, AA56G00050, AA57G00026, AA57G00029, AA57G00052, AA57G00065, AA57G00067, AA57G00129, AA57G00130, AA57G00131, AA57G00193, AA57G00195, AA57G00219, AA57G00250, AA57G00251, AA57G00284, AA57G00286,
AA57G00351, AA57G00355, AA57G00356, AA57G00396, AA57G00432, AA57G00452, AA57G00499, AA5G00039, AA5G00051, AA5G00058, AA5G00092, AA5G00124, AA5G00156, AA5G00168, AA5G00196, AA5G00219, AA5G00227, AA5G00238, AA5G00239, AA60G00043, AA60G00050, AA60G00051, AA60G00060, AA60G00082, AA60G00098,
AA60G00148, AA60G00174, AA60G00175, AA60G00177, AA60G00185, AA60G00194, AA60G00208, AA60G00237, AA60G00239, AA60G00260, AA60G00291, AA61G00001, AA61G00042, AA61G00066, AA61G00067, AA61G00085, AA61G00086, AA61G00089, AA61G00130, AA61G00136, AA61G00153, AA61G00154, AA61G00155, AA61G00164, AA61G00176,
AA61G00186, AA61G00187, AA61G00227, AA61G00248, AA61G00283, AA61G00344, AA61G00351, AA61G00352, AA61G00365, AA61G00389, AA61G00429, AA61G00456, AA61G00490, AA61G00492, AA61G00534, AA61G00549, AA61G00592, AA61G00595, AA61G00599, AA61G00602, AA61G00603, AA61G00660, AA61G00682, AA61G00683, AA625G00003,
AA62G00022, AA636G00001, AA63G00029, AA63G00049, AA641G00001, AA64G00008, AA64G00019, AA64G00020, AA65G00006, AA65G00025, AA65G00028, AA65G00051, AA65G00083, AA65G00093, AA65G00095, AA65G00100, AA65G00142, AA65G00146, AA65G00152, AA65G00153, AA65G00156, AA65G00183, AA65G00204, AA65G00216, AA65G00242,
AA65G00257, AA65G00260, AA65G00282, AA65G00292, AA65G00295, AA65G00296, AA65G00300, AA65G00338, AA67G00007, AA67G00020, AA67G00035, AA68G00029, AA68G00048, AA68G00053, AA69G00018, AA6G00004, AA6G00050, AA6G00059, AA6G00154, AA6G00155, AA6G00247, AA6G00253, AA6G00255, AA6G00269, AA6G00308,
AA70G00009, AA70G00027, AA72G00014, AA74G00002, AA74G00006, AA74G00013, AA74G00031, AA75G00048, AA76G00004, AA77G00037, AA78G00037, AA79G00043, AA79G00044, AA79G00049, AA7G00005, AA7G00014, AA7G00031, AA7G00065, AA7G00066, AA7G00079, AA7G00089, AA7G00090, AA7G00102, AA7G00122, AA7G00144,
AA7G00149, AA814G00001, AA81G00060, AA87G00006, AA87G00058, AA87G00091, AA87G00150, AA87G00187, AA87G00207, AA87G00226, AA87G00258, AA87G00294, AA87G00370, AA89G00004, AA89G00007, AA89G00032, AA89G00037, AA89G00059, AA8G00026, AA8G00038, AA8G00052, AA8G00054, AA8G00055, AA8G00065, AA8G00066,
AA8G00067, AA8G00069, AA8G00115, AA8G00121, AA8G00196, AA8G00241, AA8G00257, AA8G00289, AA8G00310, AA8G00313, AA8G00317, AA8G00335, AA8G00352, AA90G00033, AA91G00011, AA93G00057, AA93G00075, AA93G00085, AA93G00097, AA93G00122, AA93G00149, AA93G00150, AA93G00168, AA93G00174, AA93G00175,
AA93G00235, AA93G00278, AA946G00002, AA94G00008, AA96G00021, AA96G00032, AA96G00059, AA96G00065, AA96G00068, AA96G00090, AA96G00108, AA96G00113, AA96G00130, AA974G00001, AA97G00025, AA98G00014, AA9G00005, AA9G00010, AA9G00060, AA9G00063, AA9G00064, AA9G00106, AA9G00131, AA9G00163, AA9G00166,
AA9G00188, AA9G00194
